L-tryptophan biosynthesis in Allomesorhizobium camelthorni

Class: Amino-acid biosynthesis. Proteins placed by automatic annotation (unreviewed entries).

Sub-pathway: L-tryptophan from chorismate
Step 1 of 5: anthranilate synthase (EC 4.1.3.27). Genes: G6N73_33400 (A0A6G4WMM8)
  chorismate + L-glutamine = anthranilate + pyruvate + L-glutamate + H(+) [RHEA:21732]
Step 2 of 5: anthranilate phosphoribosyltransferase (EC 2.4.2.18). Genes: trpD (G6N73_28710, A0A6G4WJP9)
  N-(5-phospho-beta-D-ribosyl)anthranilate + diphosphate = 5-phospho-alpha-D-ribose 1-diphosphate + anthranilate [RHEA:11768]
Step 3 of 5: phosphoribosylanthranilate isomerase (EC 5.3.1.24). Genes: trpF (G6N73_08560, A0A6G4W8Y5)
  N-(5-phospho-beta-D-ribosyl)anthranilate = 1-(2-carboxyphenylamino)-1-deoxy-D-ribulose 5-phosphate [RHEA:21540]
Step 4 of 5: indole-3-glycerol-phosphate synthase (EC 4.1.1.48). Genes: trpC (G6N73_28715, A0A6G4WLD3)
  1-(2-carboxyphenylamino)-1-deoxy-D-ribulose 5-phosphate + H(+) = (1S,2R)-1-C-(indol-3-yl)glycerol 3-phosphate + CO2 + H2O [RHEA:23476]
Step 5 of 5: tryptophan synthase (EC 4.2.1.20). Genes: trpB (G6N73_08555, A0A6G4W8Y9), trpA (G6N73_08550, A0A6G4WAR2)
  (1S,2R)-1-C-(indol-3-yl)glycerol 3-phosphate + L-serine = D-glyceraldehyde 3-phosphate + L-tryptophan + H2O [RHEA:10532]
